One subsystem of 570374.3 (emmamglass/ProbioticsAndWomensHealth), a genome-scale metabolic model of Corynebacterium sanguinis: 21 reactions and 18 genes.
The model file names no subsystems; reactions are grouped by the subsystem or pathway that their identifiers have in BiGG, VMH, KEGG or MetaCyc, so a group may be only a fragment of its pathway.
Gene identifiers with a prefix, such as sfa:Sfla_2548, appear to be sequence matches in KEGG and can belong to other species.

reaction | equation | compartment | EC | gene rule | PMID
Creatinine iminohydrolase | Creatinine + H2O + H+ <-> N-Methylhydantoin + NH3 | cytosol | 3.5.4.1, 3.5.4.21 | sfa:Sfla_2548 | -
Urea-1-carboxylate amidohydrolase | Allophanate + H2O + 3 H+ -> 2 CO2 + 2 NH3 | cytosol | 3.5.1.54 | ndp:E2C04_14660 | -
4-Guanidinobutanamide amidohydrolase | 4-Guanidinobutanamide + H2O -> 4-Guanidinobutanoate + NH3 | cytosol | 3.5.1.4 | lagg:B0E33_10030 | -
2-N-acetyl-L-ornithine:2-oxoglutarate 5-aminotransferase | N-Acetylornithine + 2-Oxoglutarate <-> 2-Acetamido-5-oxopentanoate + L-Glutamate | cytosol | 2.6.1.11 | csan:E3227_09670 | -
2-N-acetyl-L-ornithine:L-glutamate N-acetyltransferase | L-Glutamate + N-Acetylornithine <-> Ornithine + N-Acetyl-L-glutamate | cytosol | 2.3.1.35 | csan:E3227_09680 | -
L-Ornithine Ammonia-Lyase (Cyclizing; L-Proline-Forming) | Ornithine -> L-Proline + NH3 | cytosol | 4.3.1.12 | car:cauri_1343 | -
1-pyrroline-5-carboxylate reductase | L-Proline + NADP <-> 1-Pyrroline-5-carboxylate + NADPH + 2 H+ | cytosol | 1.5.1.2 | csan:E3227_02815 | -
1-pyrroline-5-carboxylate reductase | NAD + L-Proline <-> NADH + 2 H+ + 1-Pyrroline-5-carboxylate | cytosol | 1.5.1.2 | csan:E3227_02815 | -
Proline Racemase | L-Proline -> D-Proline | cytosol | 5.1.1.4 | hdi:HDIA_0807 | -
Carbamoyl-phosphate:L-ornithine carbamoyltransferase | Ornithine + Carbamoylphosphate -> Phosphate + H+ + Citrulline | cytosol | 2.1.3.3 | csan:E3227_09665 | -
ACETYLGLUTKIN-RXN | N-Acetyl-L-glutamate + ATP <-> n-acetylglutamyl-phosphate + ADP | cytosol | 2.7.2.8 | csan:E3227_09675 | -
N-Acetyl-G-Glutamyl-Phosphate Reductase, Irreversible, Mitochondrial | NADPH + H+ + n-acetylglutamyl-phosphate <-> NADP + Phosphate + 2-Acetamido-5-oxopentanoate | cytosol | 1.2.1.38 | csan:E3227_09685 | -
Amino-Acid N-Acetyltransferase | Acetyl-CoA + L-Glutamate -> CoA + H+ + N-Acetyl-L-glutamate | cytosol | 2.3.1.1 | csan:E3227_09680 or csan:E3227_05345 or tpk:JO40_06040 or paro:CUV01_10675 | -
ATP-L-glutamate 5-phosphotransferase | ATP + L-Glutamate <-> ADP + L-Glutamyl 5-phosphate | cytosol | 2.7.2.11 | csan:E3227_06605 | -
Glutamate-5-Semialdehyde Dehydrogenase, Glyoxysome | L-Glutamyl 5-phosphate + NADPH + H+ -> L-Glutamate5-semialdehyde + NADP + Phosphate | cytosol | 1.2.1.41 | csan:E3227_06610 | -
N4-Acetylaminobutanal:NAD+ oxidoreductase | N4-Acetylaminobutanal + H2O + NAD <-> 4-Acetamidobutanoate + NADH + 2 H+ | cytosol | 1.2.1.3 | sld:T261_0279 | -
4-Aminobutyraldehyde:NAD+ oxidoreductase | 4-Aminobutanal + H2O + NADP <-> GABA + NADPH + 2 H+ | cytosol | 1.2.1.3 | sld:T261_0279 | -
1-pyrroline dehydrogenase | H2O + NAD + 4-Aminobutanal <-> NADH + 2 H+ + GABA | cytosol | 1.2.1.-, 1.2.1.19, 1.2.1.3 | sld:T261_0279 | -
HPROa | trans-4-Hydroxy-L-proline + NAD <-> 3-Hydroxy-L-1-pyrroline-5-carboxylate + NADH + 2 H+ | cytosol | 1.5.1.2 | csan:E3227_02815 | -
L-hydroxyproline dehydrogenase (NADP) | NADP + trans-4-Hydroxy-L-proline <-> NADPH + 2 H+ + 3-Hydroxy-L-1-pyrroline-5-carboxylate | cytosol | 1.5.1.2 | csan:E3227_02815 | -
Acetyl-Coa:Putrescine N-Acetyltransferase | Acetyl-CoA + Putrescine -> N-Acetylputrescine + CoA + H+ | cytosol | 2.3.1.57 | nac:AQV86_03820 | -

Subsystem: Arginine and proline metabolism